Upstream protein: Tnfrsf1b
Organism: Rattus norvegicus (translated from human by orthology)
Modification: phosphorylation
Evidence: text mining, prediction, high-throughput screens or automatic expansion of pathway diagrams; not curated as such by hand; the effect may be indirect
Protein name: Tumor necrosis factor receptor superfamily member 1B

Proteins and sites reported downstream:
1. Rela: Ser535 [REACH; PMID 34150874]